# Protein modification > targeting peptide maturation

Organism: Cucumis sativus L.
Source: MapMan bin assignment (PLAZA 5.0)

Protein modification > targeting peptide maturation > endomembrane system (19):
- CsaV3_3G047430
- CsaV3_1G024300
- CsaV3_6G003030
- CsaV3_2G018330
- CsaV3_5G030350
- CsaV3_5G008920
- CsaV3_2G002780
- CsaV3_5G002720
- CsaV3_1G039080
- CsaV3_5G000140
- CsaV3_4G001480
- CsaV3_7G032500
- CsaV3_4G029070
- CsaV3_3G017820
- CsaV3_6G003840
- CsaV3_2G005090
- CsaV3_6G000590
- CsaV3_1G006000
- CsaV3_3G017210

Protein modification > targeting peptide maturation > mitochondrion (12):
CsaV3_1G040190, CsaV3_2G001700, CsaV3_2G007210, CsaV3_3G016260, CsaV3_3G023470, CsaV3_3G033870, CsaV3_4G007940, CsaV3_4G008760, CsaV3_5G026890, CsaV3_6G051580, CsaV3_7G008690, CsaV3_UNG058470

Protein modification > targeting peptide maturation > plastid (11):
- CsaV3_4G012000
- CsaV3_4G033950
- CsaV3_2G034890
- CsaV3_4G031400
- CsaV3_6G001740
- CsaV3_2G028260
- CsaV3_2G012180
- CsaV3_6G034140
- CsaV3_1G032720
- CsaV3_1G025510
- CsaV3_2G009400

Identifier: 18.11
Parent bin: Protein modification
Child terms with annotated genes: Protein modification > targeting peptide maturation > endomembrane system (19); Protein modification > targeting peptide maturation > mitochondrion (12); Protein modification > targeting peptide maturation > plastid (11)
